# Arachidonic acid metabolism - Zingiber officinale (ginger)
KEGG pathway zof00590
Organism: Zingiber officinale (ginger) (Eukaryotes > Plants > Monocots > Ginger family)
The steps and any description are KEGG's general ones. This genome's genes are matched to them by orthology.
Class: Metabolism > Lipid metabolism

## Reactions
* Phosphatidylcholine <=> Arachidonate. Phosphatidylcholine + H2O <=> 1-Acyl-sn-glycero-3-phosphocholine + Arachidonate (R01317, EC 3.1.1.4). Catalysed by secretory phospholipase A2: 121988355, 121997260, 122038546, 121986178; TAG lipase / steryl ester hydrolase / phospholipase A2 / LPA acyltransferase: 122042329, 122046843, 122022720, 122053821.
* Prostaglandin H2 <=> Prostaglandin E2 (R02265, EC 5.3.99.3). Catalysed by microsomal prostaglandin-E synthase 2: 122041494, 122019644, 122046000, 121994958, 122024783.
* Prostaglandin E2 => Prostaglandin F2alpha. Prostaglandin F2alpha + NADP+ <=> Prostaglandin E2 + NADPH + H+ (R02581, EC 1.1.1.184, 1.1.1.189). Catalysed by carbonyl reductase 1: 122003844, 122032634, 122034977, 122000256.
* Leukotriene A4 => Leukotriene B4. Leukotriene A4 + H2O <=> Leukotriene B4 (R03057, EC 3.3.2.6). Catalysed by leukotriene-A4 hydrolase: 122006039, 122001751.
* Leukotriene C4 => Leukotriene D4. Leukotriene C4 + H2O <=> Leukotriene D4 + L-Glutamate (R09875, EC 3.4.19.14). Catalysed by gamma-glutamyltranspeptidase / glutathione hydrolase / leukotriene-C4 hydrolase: 121976862, 122032230, 122034940, 121971815.

## Compounds on the reference map, across all species
Phosphatidylcholine; Arachidonate; Prostaglandin H2; Prostaglandin E2; Prostaglandin F2alpha; Prostaglandin D2; Leukotriene A4; Prostaglandin I2; Leukotriene B4; Leukotriene C4; Thromboxane A2; 20-Hydroxyleukotriene E4; 15-OxoETE; (5Z)-11alpha-Hydroxy-9,15-dioxoprostanoate; (5Z,13E)-11alpha-Hydroxy-9,15-dioxoprost-5,13-dienoate; (15S)-15-Hydroxy-5,8,11-cis-13-trans-eicosatetraenoate; (5Z,13E)-9alpha-Hydroxy-11,15-dioxoprosta-5,13-dienoate; 5(S)-HETE; 8(R)-HPETE; (5Z,13E)-6,9alpha-Epoxy-11alpha-hydroxy-15-oxoprosta-5,13-dienoate; 20-OH-Leukotriene B4; 5(S)-HPETE; 12-Keto-leukotriene B4; 20-COOH-Leukotriene B4; Leukotriene D4; Leukotriene E4; Prostaglandin A2; Prostaglandin B2; Prostaglandin C2; Prostaglandin G2; Prostaglandin J2; Delta-12-Prostaglandin J2; 11-epi-Prostaglandin F2alpha; 15-Keto-prostaglandin F2alpha; 6-Keto-prostaglandin F1alpha; 6-Keto-prostaglandin E1; Thromboxane B2; 11-Dehydro-thromboxane B2; 12(S)-HPETE; 15(S)-HPETE; Lipoxin A4; Lipoxin B4; Leukotriene F4; 9,11,15-Trihydroxy-prosta-5,13-dien-1-oic acid; 15-Deoxy-Delta12,14-PGJ2; 5-OxoETE; 20-HETE; 19(S)-HETE; 5,6-EET; 8,9-EET; 11,12-EET; 14,15-EET; 5,6-DHET; 8,9-DHET; 11,12-DHET; 14,15-DHET; 8(S)-HETE; 12(S)-HETE; 16(R)-HETE; 9(S)-HETE; 11(R)-HETE; 15H-11,12-EETA; 11,12,15-THETA; 2,3-Dinor-8-iso prostaglandin F2alpha; 2,3-Dinor-8-iso prostaglandin F1alpha; 12-OxoETE; Hepoxilin A3; Trioxilin A3; Hepoxilin B3; Trioxilin B3; 12(R)-HPETE; 11H-14,15-EETA; 11,14,15-THETA; 5,6-Epoxytetraene; 11(R)-HPETE; 9(S)-HPETE; 12(R)-HETE; 8(S)-HPETE; 8(R)-HETE

## Related pathways
* Linoleic acid metabolism
